oxygenic photosynthesis

Organism: Catharanthus roseus
Source: CroseusCyc enzyme list, placed on PMN pathways by enzyme name (computationally predicted pathway/genome database)

Identifier: PHOTOALL-PWY
Synonyms: C3 photosynthesis
Pathway class: Photosynthesis
Sub-pathways: Calvin-Benson-Bassham cycle; photosynthesis light reactions
Linked pathways: CO2 -> CO2 input
Expected taxonomic range: Glaucocystophyceae; Haptophyceae; Rhizaria; stramenopiles; Cryptophyta; Euglenozoa; Rhodophyta; Cyanobacteriota; Viridiplantae

Summary (from the reference record of this pathway):
Photosynthesis is a process in which energy from sunlight is harvested and used to fix CO2 into carbohydrates. Photosynthesis occurrs in bacteria, algae, phytoplankton and higher plants. During photosynthesis the solar energy is trapped by light-harvesting complexes, and used to split a donor molecule, generating high potential electrons that are channeled to NADP+, forming NADPH, which can be used to reduce CO2.

In oxygenic photosynthesis the donor molecule is water, resulting in the release of molecular dioxygen. Some bacteria perform anoxygenic photosynthesis, in which different donor molecules are used for production of high potential electrons. An example are phototrophic sufur bacteria, which use sulfide, releasing molecular sulfur as a by-product.

Photosynthesis is divided into two general subprocesses: the "light reactions" and the "dark reactions". The light reactions comprise the trapping of sunlight, the production of NADPH and ATP, and the release of molecular dioxygen (see photosynthesis light reactions).

The dark reactions, better known as the Calvin-Benson-Bassham cycle, comprise of the use of NADPH and ATP to fix CO2 and produce carbohydrates.

Reaction steps:
[photosynthesis light reactions]
1. hν [cytosol] + 2 plastoquinone + 4 H+ [out] + 2 H2O [in] => 2 plastoquinol + 4 H+ [in] + dioxygen [in] (EC 1.10.3.9; PSII-RXN)
   enzyme: photosystem II, encoded by CRO_135787, CRO_108706, CRO_131103, CRO_138378, CRO_133533, CRO_139361, CRO_125367, CRO_130704, CRO_130710, CRO_132690, CRO_104159, CRO_104214, CRO_123106, CRO_123185, CRO_125053, CRO_115291, CRO_117010, CRO_125954, CRO_102629, CRO_136801, CRO_135552, CRO_104555, CRO_104319, CRO_106101, CRO_110430, CRO_121646, CRO_100022, CRO_137545, CRO_109128, CRO_109130, CRO_109133, CRO_139902, CRO_109211, CRO_122255, CRO_112140, CRO_114124, CRO_110671, CRO_121032, CRO_132196, CRO_132208, CRO_132220, CRO_132221, CRO_133447, CRO_130228, CRO_108985
2. a plastoquinol + 2 oxidized plastocyanin [in] + 2 H+ [out] => a plastoquinone + 4 H+ [in] + 2 reduced plastocyanin [in] (EC 7.1.1.6; PLASTOQUINOL--PLASTOCYANIN-REDUCTASE-RXN)
   enzyme: plastoquinol-plastocyanin reductase, encoded by CRO_133956, CRO_133536, CRO_105024, CRO_137497, CRO_130709, CRO_138509, CRO_131494, CRO_109132, CRO_112023, CRO_112090, CRO_141151, CRO_110533
3. hν [cytosol] + a reduced plastocyanin [in] + an oxidized ferredoxin [iron-sulfur] cluster [out] => an oxidized plastocyanin [in] + a reduced ferredoxin [iron-sulfur] cluster [out] (EC 1.97.1.12; RXN-15479)
   enzyme: photosystem I, encoded by CRO_140340, CRO_122666, CRO_133555, CRO_122616, CRO_139635, CRO_126122, CRO_132529, CRO_114534, CRO_113508, CRO_104757, CRO_115079, CRO_117295, CRO_138587, CRO_116444, CRO_105159, CRO_119155, CRO_104320, CRO_104520, CRO_133679, CRO_111124, CRO_109209, CRO_120115, CRO_110758, CRO_108807, CRO_141037, CRO_119729, CRO_102249, CRO_132222, CRO_132223, CRO_134450, CRO_101110, CRO_130226, CRO_130227, CRO_125266
4. NADP+ [out] + H+ [out] + 2 reduced ferredoxin [iron-sulfur] cluster [out] <=> 2 oxidized ferredoxin [iron-sulfur] cluster [out] + NADPH [out] (EC 1.18.1.2; 1.18.1.2-RXN)
   enzyme: ferredoxin-NADP+ reductase, encoded by CRO_121212, CRO_111095
[Calvin-Benson-Bassham cycle]
5. glycerone phosphate + D-glyceraldehyde 3-phosphate <=> β-D-fructofuranose 1,6-bisphosphate (EC 4.1.2.13; F16ALDOLASE-RXN)
   enzyme: fructose-bisphosphate aldolase, encoded by CRO_127565, CRO_121258, CRO_138563, CRO_116572, CRO_132239
   follows step 13
6. β-D-fructofuranose 1,6-bisphosphate + H2O => β-D-fructofuranose 6-phosphate + phosphate (EC 3.1.3.11; F16BDEPHOS-RXN; location: periplasm (sensu Gram-negative Bacteria), cytosol)
   enzyme: fructose-1,6-bisphosphatase, encoded by CRO_105779, CRO_120251, CRO_129090, CRO_100961, CRO_100962
7. β-D-fructofuranose 6-phosphate + D-glyceraldehyde 3-phosphate <=> D-erythrose 4-phosphate + D-xylulose 5-phosphate (EC 2.2.1.1; 2TRANSKETO-RXN)
   enzyme: transketolase, encoded by CRO_126855, CRO_110038
8. D-xylulose 5-phosphate <=> D-ribulose 5-phosphate (EC 5.1.3.1; RIBULP3EPIM-RXN)
   enzyme: ribulose-phosphate 3-epimerase, encoded by CRO_134109, CRO_106144
   follows step 16
9. D-ribulose 5-phosphate + ATP => H+ + D-ribulose-1,5-bisphosphate + ADP (EC 2.7.1.19; PHOSPHORIBULOKINASE-RXN)
   enzyme: phosphoribulokinase, encoded by CRO_107732
   follows step 17
10. D-ribulose-1,5-bisphosphate + CO2 + H2O => 2 3-phospho-D-glycerate + 2 H+ (EC 4.1.1.39; RIBULOSE-BISPHOSPHATE-CARBOXYLASE-RXN)
   enzyme: ribulose bisphosphate carboxylase, encoded by CRO_103165, CRO_131187, CRO_122942, CRO_121417, CRO_121418, CRO_121419, CRO_108000, CRO_104315, CRO_109134, CRO_109135, CRO_134832, CRO_113764, CRO_130431
11. 3-phospho-D-glycerate + ATP <=> 3-phospho-D-glyceroyl phosphate + ADP (EC 2.7.2.3; PHOSGLYPHOS-RXN)
   enzyme: phosphoglycerate kinase, encoded by CRO_138657, CRO_138658, CRO_111371
12. 3-phospho-D-glyceroyl phosphate + NADPH + H+ => D-glyceraldehyde 3-phosphate + phosphate + NADP+ (EC 1.2.1.13; 1.2.1.13-RXN)
   enzyme: glyceraldehyde-3-phosphate dehydrogenase, encoded by CRO_138668, CRO_134087, CRO_120072, CRO_134891, CRO_139074, CRO_110686, CRO_101154
13. D-glyceraldehyde 3-phosphate <=> glycerone phosphate (EC 5.3.1.1; TRIOSEPISOMERIZATION-RXN)
   enzyme: triose-phosphate isomerase, encoded by CRO_133573, CRO_112998, CRO_131600
14. D-sedoheptulose 1,7-bisphosphate <=> glycerone phosphate + D-erythrose 4-phosphate (EC 4.1.2.13; SEDOBISALDOL-RXN)
   no enzyme is linked to this step in the database
15. H2O + D-sedoheptulose 1,7-bisphosphate => D-sedoheptulose 7-phosphate + phosphate (EC 3.1.3.37; SEDOHEPTULOSE-BISPHOSPHATASE-RXN)
   enzyme: sedoheptulose bisphosphatase, encoded by CRO_105779, CRO_131738
16. D-sedoheptulose 7-phosphate + D-glyceraldehyde 3-phosphate <=> D-ribose 5-phosphate + D-xylulose 5-phosphate (EC 2.2.1.1; 1TRANSKETO-RXN)
   enzyme: transketolase, encoded by CRO_126855, CRO_110038
17. D-ribose 5-phosphate <=> D-ribulose 5-phosphate (EC 5.3.1.6; RIB5PISOM-RXN)
   enzyme: ribose-5-phosphate isomerase, encoded by CRO_132143, CRO_140853, CRO_121930

Genes (138): CRO_135787, CRO_108706, CRO_131103, CRO_138378, CRO_133533, CRO_139361, CRO_125367, CRO_130704, CRO_130710, CRO_132690, CRO_104159, CRO_104214, CRO_123106, CRO_123185, CRO_125053, CRO_115291, CRO_117010, CRO_125954, CRO_102629, CRO_136801, CRO_135552, CRO_104555, CRO_104319, CRO_106101, CRO_110430, CRO_121646, CRO_100022, CRO_137545, CRO_109128, CRO_109130, CRO_109133, CRO_139902, CRO_109211, CRO_122255, CRO_112140, CRO_114124, CRO_110671, CRO_121032, CRO_132196, CRO_132208, CRO_132220, CRO_132221, CRO_133447, CRO_130228, CRO_108985, CRO_133956, CRO_133536, CRO_105024, CRO_137497, CRO_130709, CRO_138509, CRO_131494, CRO_109132, CRO_112023, CRO_112090, CRO_141151, CRO_110533, CRO_140340, CRO_122666, CRO_133555, CRO_122616, CRO_139635, CRO_126122, CRO_132529, CRO_114534, CRO_113508, CRO_104757, CRO_115079, CRO_117295, CRO_138587, CRO_116444, CRO_105159, CRO_119155, CRO_104320, CRO_104520, CRO_133679, CRO_111124, CRO_109209, CRO_120115, CRO_110758, CRO_108807, CRO_141037, CRO_119729, CRO_102249, CRO_132222, CRO_132223, CRO_134450, CRO_101110, CRO_130226, CRO_130227, CRO_125266, CRO_121212, CRO_111095, CRO_127565, CRO_121258, CRO_138563, CRO_116572, CRO_132239, CRO_105779, CRO_120251, CRO_129090, CRO_100961, CRO_100962, CRO_126855, CRO_110038, CRO_134109, CRO_106144, CRO_107732, CRO_103165, CRO_131187, CRO_122942, CRO_121417, CRO_121418, CRO_121419, CRO_108000, CRO_104315, CRO_109134, CRO_109135, CRO_134832, CRO_113764, CRO_130431, CRO_138657, CRO_138658, CRO_111371, CRO_138668, CRO_134087, CRO_120072, CRO_134891, CRO_139074, CRO_110686, CRO_101154, CRO_133573, CRO_112998, CRO_131600, CRO_131738, CRO_132143, CRO_140853, CRO_121930
